Thiamine diphosphate biosynthesis in Corynebacterium pelargi

Class: Cofactor biosynthesis. Proteins placed by automatic annotation (unreviewed entries).

Sub-pathway: thiamine phosphate from 4-amino-2-methyl-5-diphosphomethylpyrimidine and 4-methyl-5-(2-phosphoethyl)-thiazole
Step 1 of 1: thiamine phosphate synthase (EC 2.5.1.3). Genes: thiE (CPELA_00305, A0A410W5X9)
  2-(2-carboxy-4-methylthiazol-5-yl)ethyl phosphate + 4-amino-2-methyl-5-(diphosphooxymethyl)pyrimidine + 2 H(+) = thiamine phosphate + CO2 + diphosphate [RHEA:47848]
  4-methyl-5-(2-phosphooxyethyl)-thiazole + 4-amino-2-methyl-5-(diphosphooxymethyl)pyrimidine + H(+) = thiamine phosphate + diphosphate [RHEA:22328]
  2-[(2R,5Z)-2-carboxy-4-methylthiazol-5(2H)-ylidene]ethyl phosphate + 4-amino-2-methyl-5-(diphosphooxymethyl)pyrimidine + 2 H(+) = thiamine phosphate + CO2 + diphosphate [RHEA:47844]
Step 1 of 1: thiamine phosphate synthase (EC 2.5.1.3); hydroxymethylpyrimidine kinase (EC 2.7.1.49); phosphooxymethylpyrimidine kinase (EC 2.7.4.7). Genes: thiD (CPELA_00245, A0A410W5X8)
  2-(2-carboxy-4-methylthiazol-5-yl)ethyl phosphate + 4-amino-2-methyl-5-(diphosphooxymethyl)pyrimidine + 2 H(+) = thiamine phosphate + CO2 + diphosphate [RHEA:47848]
  4-methyl-5-(2-phosphooxyethyl)-thiazole + 4-amino-2-methyl-5-(diphosphooxymethyl)pyrimidine + H(+) = thiamine phosphate + diphosphate [RHEA:22328]
  2-[(2R,5Z)-2-carboxy-4-methylthiazol-5(2H)-ylidene]ethyl phosphate + 4-amino-2-methyl-5-(diphosphooxymethyl)pyrimidine + 2 H(+) = thiamine phosphate + CO2 + diphosphate [RHEA:47844]
  4-amino-5-hydroxymethyl-2-methylpyrimidine + ATP = 4-amino-2-methyl-5-(phosphooxymethyl)pyrimidine + ADP + H(+) [RHEA:23096]
  4-amino-2-methyl-5-(phosphooxymethyl)pyrimidine + ATP = 4-amino-2-methyl-5-(diphosphooxymethyl)pyrimidine + ADP [RHEA:19893]

Sub-pathway: thiamine diphosphate from thiamine phosphate
Step 1 of 1: thiamine-phosphate kinase (EC 2.7.4.16). Genes: thiL (CPELA_06220, A0A410W976)
  thiamine phosphate + ATP = thiamine diphosphate + ADP [RHEA:15913]

Not placed at a step:
Member: glycine oxidase (EC 1.4.3.19). Genes: thiO (CPELA_00325, A0A410W5Q6)
  glycine + O2 + H2O = glyoxylate + H2O2 + NH4(+) [RHEA:11532]
Member: phosphomethylpyrimidine synthase (EC 4.1.99.17). Genes: thiC (CPELA_00330, A0A410W604)
  5-amino-1-(5-phospho-beta-D-ribosyl)imidazole + S-adenosyl-L-methionine = 4-amino-2-methyl-5-(phosphooxymethyl)pyrimidine + CO + 5'-deoxyadenosine + formate + L-methionine + 3 H(+) [RHEA:24840]
Member: thiazole synthase (EC 2.8.1.10). Genes: thiG (CPELA_00315, A0A410W698)
  [ThiS sulfur-carrier protein]-C-terminal-Gly-aminoethanethioate + 2-iminoacetate + 1-deoxy-D-xylulose 5-phosphate = [ThiS sulfur-carrier protein]-C-terminal Gly-Gly + 2-[(2R,5Z)-2-carboxy-4-methylthiazol-5(2H)-ylidene]ethyl phosphate + 2 H2O + H(+) [RHEA:26297]
